# Cell cycle organisation > mitosis and meiosis > meiotic recombination > meiotic exit > meiotic exit regulator (MS5/TDM1)

Organism: Lonicera japonica
Source: MapMan bin assignment (PLAZA 5.0)

Genes assigned to this bin (2):
- Lj1C1161T7
- Lj2A480T47

Identifier: 13.3.5.6.1
Parent bin: Cell cycle organisation > mitosis and meiosis > meiotic recombination > meiotic exit
